MapMan bin: Cell cycle organisation > mitosis and meiosis > chromatin condensation > condensin II complex > component CAP-G2
Species: Carpinus fangiana
Database: MapMan bin assignment (PLAZA 5.0)
Identifier: 13.3.1.3.2
Parent bin: Cell cycle organisation > mitosis and meiosis > chromatin condensation > condensin II complex

Genes assigned to this bin (1):
- Cfa004123
